Organism: Paramagnetospirillum magnetotacticum MS-1. Proteins placed by automatic annotation (unreviewed entries).

Sub-pathway: XMP from IMP
Step 1 of 1: IMP dehydrogenase (EC 1.1.1.205). Genes: guaB (CCC_00229, A0A0C2YPY6)
  IMP + NAD(+) + H2O = XMP + NADH + H(+) [RHEA:11708]

Pathway: XMP biosynthesis via de novo pathway (purine metabolism) in Paramagnetospirillum magnetotacticum MS-1.
